Methionine Metabolism in Thiohalomonas denitrificans HLD2
Subsystem of EMBL GEMs Thiohalomonas denitrificans HLD2, a genome-scale metabolic model of Thiohalomonas denitrificans HLD2. It holds 19 reactions and 12 genes.
The model file names no subsystems; reactions are grouped by the subsystem or pathway that their identifiers have in BiGG, VMH, KEGG or MetaCyc, so a group may be only a fragment of its pathway.

reaction | equation | compartment | EC | gene rule | PMID
HSERTA: Homoserine O trans acetylase | Acetyl-CoA + L-Homoserine <-> CoA + O Acetyl L homoserine | cytosol | 2.3.1.31 | - | -
AHSERL2: O acetylhomoserine  thiol  lyase | Hydrogen sulfide + O Acetyl L homoserine -> Acetate + H+ + L-Homocysteine | cytosol | 2.5.1.49 | WP_092994707.1 or WP_092995230.1 or WP_092997718.1 | -
AHCi: Adenosylhomocysteinase | S-Adenosyl-L-homocysteine + H2O <-> Adenosine + L-Homocysteine | cytosol | 3.3.1.1 | WP_092996788.1 | -
METS: Methionine synthase | 5-Methyltetrahydrofolate + L-Homocysteine -> H+ + L-Methionine + 5,6,7,8-Tetrahydrofolate | cytosol | 2.1.1.13 | WP_092998959.1 | -
METAT: Methionine adenosyltransferase | ATP + H2O + L-Methionine -> S-Adenosyl-L-methionine + Phosphate + Diphosphate | cytosol | 2.5.1.6 | WP_092996785.1 | -
CYTOM: Cytosine 5 methyltransferase | S-Adenosyl-L-methionine + Cytosine <-> S-Adenosyl-L-homocysteine + H+ + 5-Methylcytosine | cytosol | 2.1.1.37 | - | -
METGL: Methionine g lyase | H2O + L-Methionine -> 2-Oxobutanoate + Ammonium + Methanethiol | cytosol | 4.4.1.11 | WP_092997718.1 | -
METOX1s: Methionine oxidation (spontaneous) | Hydrogen peroxide + L-Methionine -> H2O + L-Methionine Sulfoxide | cytosol | - | none (spontaneous) | -
METSOXR1: L-methionine-S-oxide reductase | L-Methionine Sulfoxide + Reduced thioredoxin -> H2O + L-Methionine + Oxidized thioredoxin | cytosol | 1.8.4.14 | (WP_092991851.1 and WP_092992822.1) or (WP_092992822.1 and WP_092998367.1) or (WP_092992822.1 and WP_092998624.1) | -
METOX2s: Methionine oxidation 2 (spontaneous) | Hydrogen peroxide + L-Methionine -> H2O + L-methionine-R-sulfoxide | cytosol | - | none (spontaneous) | -
METSOXR2: L-methionine-R-sulfoxide reductase | L-methionine-R-sulfoxide + Reduced thioredoxin -> H2O + L-Methionine + Oxidized thioredoxin | cytosol | 1.8.4.14 | WP_092994804.1 or (WP_092991851.1 and WP_092994804.1) or (WP_092994804.1 and WP_092998367.1) or (WP_092994804.1 and WP_092998624.1) | -
METS_1: METS | 5-Methyltetrahydrofolate + L-Homocysteine -> L-Methionine + 5,6,7,8-Tetrahydrofolate | cytosol | 2.1.1.13 | WP_092998959.1 | -
METB1: Metb1 | L-Cysteine + O Acetyl L homoserine -> Acetate + L-Cystathionine + H+ | cytosol | 2.5.1.48 | WP_092995230.1 | -
CYSTGL: Cystathionine g lyase | L-Cystathionine + H2O -> 2-Oxobutanoate + L-Cysteine + Ammonium | cytosol | 4.4.1.1 | WP_092995230.1 | -
SHSL1: O-succinylhomoserine lyase (L-cysteine) | L-Cysteine + O-Succinyl-L-homoserine -> L-Cystathionine + H+ + Succinate | cytosol | 2.5.1.48 | WP_092995230.1 or WP_092997718.1 or (WP_092995230.1 and WP_092997718.1) | -
CYSTL: Cystathionine b-lyase | L-Cystathionine + H2O -> L-Homocysteine + Ammonium + Pyruvate | cytosol | 4.4.1.8 | WP_092997718.1 | -
HSST: Homoserine O-succinyltransferase | L-Homoserine + Succinyl-CoA -> CoA + O-Succinyl-L-homoserine | cytosol | 2.3.1.46 | WP_092996902.1 | -
SHSL2r: O-succinylhomoserine lyase (H2S) | Hydrogen sulfide + O-Succinyl-L-homoserine -> H+ + L-Homocysteine + Succinate | cytosol | 2.5.1.48 | WP_092995230.1 | -
SHSL4r: O succinylhomoserine lyase  elimination   reversible | H2O + O-Succinyl-L-homoserine -> 2-Oxobutanoate + H+ + Ammonium + Succinate | cytosol | 4.2.99.9 | WP_092995230.1 or (WP_092995230.1 and WP_092997718.1) | -